# Predicted complex ANXA3-C4BPA-CADPS2-CEACAM5 and others
Organism: Homo sapiens
Complex Portal accession: CPX-15926

Components:
1. C4BPA (C4b-binding protein alpha chain, UniProt P04003)
2. CEACAM5 (Cell adhesion molecule CEACAM5, UniProt P06731)
3. ANXA3 (Annexin A3, UniProt P12429)
4. MMP8 (Neutrophil collagenase, UniProt P22894)
5. CADPS2 (Calcium-dependent secretion activator 2, UniProt Q86UW7)
6. GNG8 (Guanine nucleotide-binding protein G(I)/G(S)/G(O) subunit gamma-8, UniProt Q9UK08)

hu.MAP: huMAP3_06454.1
Evidence: machine learning method evidence used in automatic assertion (ECO:0008004)